# 676752194 targets

Organism: Sisymbrium irio
Source: PlantRegMap
Method: promoter scan with the factor's binding motif, no further support

Genes with the motif in their promoter (278):
676762870, 676706582, 676722288, 676765110, 676772808, 676775376, 676768096, 676769366, 676728380, 676750458, 676769432, 676702598, 676752102, 676751158, 676780914, 676724450, 676789612, 676750992, 676762480, 676706906, 676754268, 676788214, 676780672, 676754742, 676751376,
676719542, 676793462, 676722022, 676714350, 676729080, 676720244, 676728148, 676708196, 676764616, 676715976, 676745928, 676752274, 676720604, 676773228, 676743430, 676715654, 676711476, 676789852, 676721142, 676783100, 676786968, 676770998, 676729082, 676735698, 676758668,
676784008, 676704252, 676737134, 676773598, 676733788, 676743848, 676771578, 676734882, 676746184, 676780670, 676762594, 676777710, 676716206, 676747572, 676721174, 676761360, 676773508, 676740018, 676754140, 676738080, 676709652, 676769394, 676725520, 676747482, 676742870,
676736398, 676757104, 676771004, 676718488, 676777720, 676754386, 676707238, 676739406, 676764586, 676747944, 676748864, 676738498, 676767722, 676786206, 676789316, 676708330, 676782288, 676758280, 676765950, 676770220, 676725818, 676703640, 676760720, 676703856, 676735512,
676736474, 676749672, 676768244, 676739312, 676771168, 676730020, 676762524, 676725712, 676789512, 676754600, 676718220, 676756962, 676713198, 676792550, 676786870, 676742966, 676789182, 676730116, 676742788, 676785200, 676785048, 676724164, 676710090, 676757260, 676715754,
676746262, 676744716, 676771496, 676717950, 676782076, 676728442, 676719310, 676794940, 676754770, 676778352, 676746790, 676775174, 676747138, 676781200, 676721440, 676789114, 676717226, 676756334, 676725252, 676764938, 676781768, 676777362, 676725104, 676718004, 676737100,
676733258, 676700910, 676735578, 676732662, 676772294, 676788762, 676721554, 676752924, 676765364, 676747952, 676765372, 676731816, 676770366, 676739912, 676765892, 676712266, 676742078, 676749148, 676771500, 676791566, 676720122, 676719994, 676777788, 676773930, 676792090,
676776628, 676794644, 676779518, 676759836, 676707560, 676725856, 676748296, 676791798, 676730236, 676728040, 676724284, 676766300, 676736396, 676722134, 676752916, 676781124, 676759542, 676726106, 676767374, 676781746, 676770500, 676786682, 676727810, 676744296, 676742922,
676774668, 676705088, 676759986, 676794058, 676739316, 676778120, 676775474, 676709816, 676757258, 676741382, 676709390, 676734058, 676766482, 676747406, 676712674, 676761198, 676696422, 676731976, 676770092, 676747130, 676790154, 676772192, 676771472, 676791556, 676706772,
676775818, 676791072, 676773154, 676777576, 676792622, 676794412, 676783820, 676761614, 676754082, 676787064, 676719650, 676724436, 676756742, 676794300, 676768546, 676788760, 676735970, 676708278, 676790476, 676717450, 676724868, 676708020, 676765112, 676731520, 676729072,
676759838, 676791074, 676766474, 676750476, 676737016, 676705236, 676718596, 676747560, 676779612, 676725218, 676752148, 676774676, 676781168, 676723032, 676753132, 676743438, 676790980, 676745862, 676725722, 676772534, 676710062, 676730742, 676781910, 676785018, 676757870,
676752272, 676743634, 676749622
